Organism: Mus musculus (translated from human by orthology)
Modification: phosphorylation

Substrates and sites (the sources may list a subunit or partner of the modifying enzyme):
- Akt1s1: Thr247 [PhosphoSite, REACH, SIGNOR, Sparser; PMID 23415227]
- Creb1: Ser119 [HPRD, KEA, PhosphoSite, phosphoELM; PMID 11018520, 11160957, 11175347, 11698596, 11909979, 11969286, 12235136, 12356771, 15733869, 7958915, 8688081, 8887554, 9528766, 9687510, 9829964]; Ser133 [HPRD, KEA, PhosphoSite, phosphoELM; PMID 11018520, 11160957, 11175347, 11698596, 11909979, 11969286, 12235136, 12356771, 15733869, 7958915, 8688081, 8887554, 9528766, 9687510, 9829964]
- [this protein]: Tyr368 [PhosphoSite]
- H3-3a; H3-3b: Thr46 [PhosphoSite]
- Ncoa3: Ser1304 [PhosphoSite, SIGNOR, Sparser; PMID 31066068]
- Sirt1: Thr522 [PhosphoSite, REACH, Sparser; PMID 22345758, 27308401, 28549174, 33981300]

Enzyme: Dyrk3
Protein name: Dual specificity tyrosine-phosphorylation-regulated kinase 3